EMBL GEMs Erythrobacter citreus LAMA 915: Exchange and demand reactions
Organism: Erythrobacter citreus LAMA 915
107 reactions.

Boundary reactions, extracellular space, both ways: D-Glucose; H2O; H+; 2-Phosphoglycolate; L-Leucine; 3-Methylbutanoic acid; 4-Hydroxybenzaldehyde; L-Alanine; Chloride; L Arabinitol; Acetaldehyde; Acetate; Choline; Phosphate; Adenosine; Ammonium; L-Malate; D-Alanyl-D-alanine; L-Asparagine; D-Alanine; Glycine; L-Arginine; Fe3+; Ornithine; Potassium; L-Proline; Methanol; Butyrate (n-C4:0); Benzyl alcohol; Benzoate; Calcium; Catechol; Citrate; Magnesium; Mn2+; Co2+; Zinc; Succinate; Formate; Oxalate; CO2; Cu2+; Cu+; O2; L-Cystathionine; L-Glutamate; Cytidine; Diacetyl; Deoxyadenosine; Decanoate (n-C10:0); Deoxycytidine; D-Lactate; D-Serine; Deoxyuridine; D-Galacturonate; Ethanolamine; Ethanol; H2; Fe2+; Enterochelin; Fe-enterobactin; Formamide; Folate; Fumarate; Sn-Glycero-3-phosphocholine; Sn-Glycero-3-phosphoethanolamine; D-Galactose; D-Gluconate; D-Glucuronate; Glycine betaine; Glycerol; Guanine; Hydrogen sulfide; Hypoxanthine; Taurine; Isobutyrate; L-Isoleucine; Lactose; NMN; Nitrite; N Ribosylnicotinamide C11H15N2O5; Nitrate; Uridine; Undecaprenyl diphosphate galactose-rhamnose-mannose-abequose-acetyl; Octanoate (n-C8:0); Phthiocerol dimycocerosate A (Mtb); Propionate (n-C3:0); L-Prolinylglycine; Putrescine; Pyridoxine; Pyruvate; Sulfate; L-Valine; Spermidine; D-Sorbitol; Sulfur; D-tartrate; Thymidine; Thymine; Toluene; Xanthosine.
Boundary reactions, cytosol, leaves the system: 2-Octaprenyl-6-hydroxyphenol; P-Cresol; 5'-deoxyribose; Heme O; Lipoate (protein bound); Siroheme.